Organism: Spiroplasma litorale. Proteins placed by automatic annotation (unreviewed entries).

Sub-pathway: CDP-diacylglycerol from sn-glycerol 3-phosphate
Step 3 of 3: phosphatidate cytidylyltransferase (EC 2.7.7.41). Genes: cdsA (SLITO_v1c02780, A0A0K1W186)
  a 1,2-diacyl-sn-glycero-3-phosphate + CTP + H(+) = a CDP-1,2-diacyl-sn-glycerol + diphosphate [RHEA:16229]

Pathway: CDP-diacylglycerol biosynthesis (phospholipid metabolism) in Spiroplasma litorale.
